One subsystem of Path2Models BMID000000140792, a genome-scale metabolic model of Drosophila sechellia: 9 reactions and 10 genes.
The model assigns no subsystems; reactions are grouped by the KEGG pathway of their KEGG reaction, so a group may be only a fragment of its pathway. Arrows are two-way because the pipeline did not curate directions.

reaction | equation | compartment | EC | gene rule | PMID
CMP-N-acetylneuraminate:beta-D-galactosyl-(1->4)-N-acetyl-D-glucosaminyl-glycoprotein alpha-(2->3)-N-acetylneuraminyltransferase | CMP-N-acetyl-beta-neuraminate + MNXM7897 <-> MNXM13321 + CMP | intracellular | 2.4.99.6 | SiaT | -
CMP-N-acetylneuraminate:beta-D-galactosyl-(1->4)-N-acetyl-beta-D-glucosamine alpha-(2->6)-N-acetylneuraminyltransferase | CMP-N-acetyl-beta-neuraminate + MNXM7897 <-> MNXM13330 + CMP | intracellular | 2.4.99.1 | SiaT | -
UDP-D-GlcNAc:O-L-fucosylpeptide 3-beta-N-acetyl-D-glucosaminyltransferase | UDP + MNXM9275 <-> UDP-N-acetyl-alpha-D-glucosamine(2-) + MNXM7901 | intracellular | 2.4.1.222 | fng | -
MNXR61099_i | UDP-D-glucose(2-) + MNXM7901 <-> MNXM13367 + UDP | intracellular | 2.4.1.- | LOC6613566 | -
GDP-beta-L-fucose:polypeptide O-alpha-L-fucosyltransferase | GDP-beta-L-fucose(2-) + Protein serine <-> GDP(2-) + MNXM7901 | intracellular | 2.4.1.221 | O-fut2 or O-fut1 | -
MNXR61094_i | UDP-N-acetyl-alpha-D-glucosamine(2-) + Protein serine <-> MNXM13377 + UDP | intracellular | 2.4.1.- | sxc | -
MNXR61098_i | UDP + MNXM9307 <-> UDP-D-glucose(2-) + Protein serine | intracellular | 2.4.1.- | rumi | -
MNXR48822_i | Dolichyl phosphate D-mannose + Protein serine <-> MNXM7893 + Dolichyl phosphate | intracellular | 2.4.1.109 | tw or rt | -
MNXR61084_i | UDP-alpha-D-xylose + MNXM9307 <-> MNXM13349 + UDP | intracellular | 2.4.2.- | shams | -

Genes: LOC6613566, SiaT, fng, O-fut2, O-fut1, rumi, shams, sxc, tw, rt

Subsystem: Other types of O-glycan biosynthesis